OPHN1: predicted functional interactions
Reactome functional interaction network. Organism: Homo sapiens.

- OPHN1 has a predicted functional interaction (classifier score) with ARHGAP26 (0.90), CDC42 (0.93), RAC1 (0.95).